MapMan bin: Solute transport > carrier-mediated transport > APC superfamily > AAAP family
Species: Magnolia biondii
Database: MapMan bin assignment (PLAZA 5.0)
Identifier: 24.2.3.4
Parent bin: Solute transport > carrier-mediated transport > APC superfamily
Child terms with annotated genes: Solute transport > carrier-mediated transport > APC superfamily > AAAP family > amino acid transporter (AAP) (11); Solute transport > carrier-mediated transport > APC superfamily > AAAP family > amino acid transporter (LHT) (7); Solute transport > carrier-mediated transport > APC superfamily > AAAP family > proline transporter (ProT) (2); Solute transport > carrier-mediated transport > APC superfamily > AAAP family > amino acid transporter (ANT) (2); Solute transport > carrier-mediated transport > APC superfamily > AAAP family > auxin transporter (AUX/LAX) (10); Solute transport > carrier-mediated transport > APC superfamily > AAAP family > gamma-aminobutyric acid transporter (GAT) (2); Solute transport > carrier-mediated transport > APC superfamily > AAAP family > solute transporter (AAAP) (14)

Solute transport > carrier-mediated transport > APC superfamily > AAAP family > amino acid transporter (AAP) (11):
MBI01_g10127_MAGBIO, MBI03_g27820_MAGBIO, MBI03_g28476_MAGBIO, MBI06_g35204_MAGBIO, MBI06_g38944_MAGBIO, MBI06_g38947_MAGBIO, MBI06_g39339_MAGBIO, MBI09_g28700_MAGBIO, MBI15_g37112_MAGBIO, MBI15_g37114_MAGBIO, MBI16_g05036_MAGBIO

Solute transport > carrier-mediated transport > APC superfamily > AAAP family > amino acid transporter (LHT) (7):
- MBI05_g27808_MAGBIO
- MBI06_g06676_MAGBIO
- MBI08_g42279_MAGBIO
- MBI11_g21377_MAGBIO
- MBI11_g21378_MAGBIO
- MBI13_g24528_MAGBIO
- MBI16_g19896_MAGBIO

Solute transport > carrier-mediated transport > APC superfamily > AAAP family > proline transporter (ProT) (2):
MBI05_g36622_MAGBIO, MBI06_g02294_MAGBIO

Solute transport > carrier-mediated transport > APC superfamily > AAAP family > amino acid transporter (ANT) (2):
- MBI01_g09377_MAGBIO
- MBI05_g33295_MAGBIO

Solute transport > carrier-mediated transport > APC superfamily > AAAP family > auxin transporter (AUX/LAX) (10):
MBI09_g06863_MAGBIO MBI16_g18330_MAGBIO MBI19_g44769_MAGBIO MBI19_g42929_MAGBIO MBI19_g42928_MAGBIO MBI05_g14239_MAGBIO MBI14_g09422_MAGBIO MBI18_g37157_MAGBIO MBI09_g06375_MAGBIO MBI18_g44773_MAGBIO

Solute transport > carrier-mediated transport > APC superfamily > AAAP family > gamma-aminobutyric acid transporter (GAT) (2):
MBI01_g32537_MAGBIO, MBI07_g24339_MAGBIO

Solute transport > carrier-mediated transport > APC superfamily > AAAP family > solute transporter (AAAP) (14):
MBI15_g28965_MAGBIO, MBI14_g46488_MAGBIO, MBI14_g30708_MAGBIO, MBI02_g08828_MAGBIO, MBI15_g20028_MAGBIO, MBI17_g12508_MAGBIO, MBI05_g29686_MAGBIO, MBI02_g15390_MAGBIO, MBI08_g17123_MAGBIO, MBI02_g15389_MAGBIO, MBI14_g08225_MAGBIO, MBI15_g20029_MAGBIO, MBI02_g08829_MAGBIO, MBI15_g37536_MAGBIO
